Pathway: Carbon fixation pathways in prokaryotes - Thermogutta terrifontis
KEGG pathway ttf00720
Organism: Thermogutta terrifontis (Prokaryotes > Bacteria > Planctomycetota > Thermogutta)
Projected from a reference pathway through KEGG orthologs, so not all of it need apply to this organism.
Class: Metabolism > Energy metabolism

Carbon fixation is an important pathway for autotrophs living in various environments. Plants and cyanobacteria fix CO2 as organic compounds using solar energy mainly by the reductive pentose phosphate cycle (also called Calvin cycle, Calvin-Benson cycle, or Calvin-Benson-Bassham cycle). There are, at least, five additional carbon fixation pathways known to exist in autotrophic bacteria and archaea, which differ in reducing compounds, energy source, and oxygen sensitivity of enzymes. (i) The reductive citric acid cycle (Arnon-Buchanan cycle) is found in microaerophiles and anaerobes, such as green sulfur bacteria. In one complete turn of this cycle, four molecules of CO2 are fixed by the enzymes that are sensitive to oxygen, resulting in the production of one molecule of oxaloacetate, which is itself an intermediate of the cycle. (ii) The reductive acetyl-CoA pathway (Wood-Ljungdahl pathway) is found in strictly anaerobic bacteria and archaea (Proteobacteria, Planctomycetes, Spirochaetes, and Euryarchaeota), some of which are methane-forming. A bifunctional enzyme, carbon monoxide dehydrogenase/acetyl-CoA synthase, catalyzes the reactions from CO2 to CO and from CO2 to a methyl group, and then to generate acetyl-CoA. (iii) The 3-hydroxypropionate bicycle is found in some green non-sulphur bacteria of the family Chloroflexaceae. In one complete turn of this bicycle, three molecules of bicarbonate are converted into one molecule of pyruvate. In addition, this bicycle provides the secondary benefit of useful intermediates for biosynthesis: acetyl-CoA, glyoxylate, and succinyl-CoA. (iv) The hydroxypropionate-hydroxybutyrate cycle is found in aerobic Crenarchaeota, Acidianus, Metallosphaera, and Sulfolobales. Some of the intermediates and the carboxylation reactions are the same as in the 3-hydroxypropionate bicycle. One complete turn of this cycle generates two molecules of acetyl-CoA, one of which is reutilized in the the cycle and the other is removed for cell material biosynthesis. (v) The dicarboxylate-hydroxybutyrate cycle was named after its intermediates: succinate (a kind of dicarboxylate) and hydroxybutyrate. This cycle has been found only in Ignicoccus hospitals, a strictly anaerobic hyperthermophilic archaea. Recent genome study suggests that this cycle may exist in Desulfurococcales (to which Ignicoccus belongs) and Thermoproteales (a taxon close to the origin of archaea). The first half of the cycle, from acetyl-CoA to succinate-CoA, corresponds to the reductive citric acid cycle and the latter half of the cycle, from succinate-CoA to two molecules of acetyl-CoA, corresponds to the hydroxypropionate-hydroxybutyrate cycle.

## Phosphate acetyltransferase-acetate kinase pathway, acetyl-CoA => acetate (module M00579, complete in this genome)
(1) Acetyl-CoA <=> Acetyl phosphate. Acetyl-CoA + Orthophosphate <=> CoA + Acetyl phosphate (R00230, EC 2.3.1.8). Catalysed by putative phosphotransacetylase: THTE_1315.
(2) Acetyl phosphate <=> Acetate. ATP + Acetate <=> ADP + Acetyl phosphate (R00315, EC 2.7.2.1). Catalysed by acetate kinase: THTE_1319, THTE_2274.

## Reductive citrate cycle (Arnon-Buchanan cycle) (module M00173, partly present)
(1) Acetyl-CoA => Pyruvate. 2 Reduced ferredoxin + Acetyl-CoA + CO2 + 2 H+ <=> 2 Oxidized ferredoxin + Pyruvate + CoA (R01196, EC 1.2.7.1, 1.2.7.11). Catalysed by 2-oxoglutarate/2-oxoacid ferredoxin oxidoreductase subunit alpha: THTE_0056; 2-oxoglutarate/2-oxoacid ferredoxin oxidoreductase subunit beta: THTE_0055; pyruvate-ferredoxin/flavodoxin oxidoreductase: THTE_4058. Alternatively: Pyruvate + CoA + Oxidized flavodoxin <=> Acetyl-CoA + CO2 + Reduced flavodoxin (R10866, EC 1.2.8.1). Catalysed by pyruvate-ferredoxin/flavodoxin oxidoreductase: THTE_4058.
(2) Pyruvate => Phosphoenolpyruvate. ATP + Pyruvate + Orthophosphate <=> AMP + Phosphoenolpyruvate + Diphosphate (R00206, EC 2.7.9.1). Catalysed by pyruvate, orthophosphate dikinase: THTE_3681.
(3) Phosphoenolpyruvate => Oxaloacetate. Reaction R00345. No gene is listed for this step.
(4) Oxaloacetate => (S)-Malate. (S)-Malate + NAD+ <=> Oxaloacetate + NADH + H+ (R00342, EC 1.1.1.37). Catalysed by malate dehydrogenase: THTE_1184.
(5) (S)-Malate <=> Fumarate. (S)-Malate <=> Fumarate + H2O (R01082, EC 4.2.1.2). Catalysed by fumarate hydratase, class II: THTE_0765.
(6) Fumarate <=> Succinate. Quinone + Succinate <=> Hydroquinone + Fumarate (R02164, EC 1.3.5.1). Catalysed by succinate dehydrogenase flavoprotein subunit: THTE_3869; succinate dehydrogenase iron-sulfur subunit: THTE_3868; succinate dehydrogenase cytochrome b subunit: THTE_3870.
(7) Succinate => Succinyl-CoA. ATP + Succinate + CoA <=> ADP + Orthophosphate + Succinyl-CoA (R00405, EC 6.2.1.5). Catalysed by succinyl-CoA synthetase alpha subunit: THTE_3900; succinyl-CoA synthetase beta subunit: THTE_3898.
(8) Succinyl-CoA => 2-Oxoglutarate. 2 Reduced ferredoxin + Succinyl-CoA + CO2 + 2 H+ <=> 2 Oxidized ferredoxin + 2-Oxoglutarate + CoA (R01197, EC 1.2.7.11, 1.2.7.3). Catalysed by 2-oxoglutarate/2-oxoacid ferredoxin oxidoreductase subunit alpha: THTE_0056; 2-oxoglutarate/2-oxoacid ferredoxin oxidoreductase subunit beta: THTE_0055.
(9) 2-Oxoglutarate => Isocitrate. Reaction R00267. No gene is listed for this step.
(10) Isocitrate => cis-Aconitate. Isocitrate <=> cis-Aconitate + H2O (R01900, EC 4.2.1.3). Catalysed by aconitate hydratase A / 2-methylisocitrate dehydratase: THTE_3127.
(11) cis-Aconitate => Citrate. Citrate <=> cis-Aconitate + H2O (R01325, EC 4.2.1.3). Catalysed by aconitate hydratase A / 2-methylisocitrate dehydratase: THTE_3127.
(12) Citrate => (3S)-Citryl-CoA. Reaction R01322. No gene is listed for this step.
(13) (3S)-Citryl-CoA => Oxaloacetate + Acetyl-CoA. Reaction R00354. No gene is listed for this step.

## Reductive acetyl-CoA pathway (Wood-Ljungdahl pathway) (module M00377, partly present)
(1) CO2 => CO. Reaction R07157. No gene is listed for this step.
(2) From the substrate of step 1: CO2 => Formate. Reaction R00134 or R12754. No gene is listed for this step.
(3) Formate + Tetrahydrofolate => 10-Formyltetrahydrofolate. Tetrahydrofolate + Formate + ATP <=> ADP + Orthophosphate + 10-Formyltetrahydrofolate (R00943, EC 6.3.4.3). Catalysed by formate--tetrahydrofolate ligase: THTE_1797.
(4) 10-Formyltetrahydrofolate => 5,10-Methenyltetrahydrofolate. 5,10-Methenyltetrahydrofolate + H2O <=> 10-Formyltetrahydrofolate + H+ (R01655, EC 3.5.4.9). Catalysed by methylenetetrahydrofolate dehydrogenase (NADP+) / methenyltetrahydrofolate cyclohydrolase: THTE_1611.
(5) 5,10-Methenyltetrahydrofolate => 5,10-Methylenetetrahydrofolate. 5,10-Methylenetetrahydrofolate + NADP+ <=> 5,10-Methenyltetrahydrofolate + NADPH (R01220, EC 1.5.1.5). Catalysed by methylenetetrahydrofolate dehydrogenase (NADP+) / methenyltetrahydrofolate cyclohydrolase: THTE_1611.
(6) 5,10-Methylenetetrahydrofolate => 5-Methyltetrahydrofolate. 5-Methyltetrahydrofolate + NAD+ <=> 5,10-Methylenetetrahydrofolate + NADH + H+ (R07168, EC 1.5.1.54). Catalysed by methylenetetrahydrofolate reductase (NADH): THTE_2051.
(7) CO + 5-Methyltetrahydrofolate => Tetrahydrofolate + Acetyl-CoA. 5-Methyltetrahydrofolate + Co(I) corrinoid protein + H+ <=> Methyl-Co(III) corrinoid protein + Tetrahydrofolate (R02289, EC 2.1.1.258). Catalysed by 5-methyltetrahydrofolate corrinoid/iron sulfur protein methyltransferase: THTE_3701. Then: Acetyl-CoA + Co(I) corrinoid protein + H+ <=> CO + Methyl-Co(III) corrinoid protein + CoA (R08433). No gene is listed for this reaction. Alternatively: Tetrahydrofolate + Acetyl-CoA <=> 5-Methyltetrahydrofolate + CoA + CO (R10243, EC 2.1.1.258). Catalysed by 5-methyltetrahydrofolate corrinoid/iron sulfur protein methyltransferase: THTE_3701.

## Further reactions
* Acetyl-CoA => Malonyl-CoA. ATP + Acetyl-CoA + HCO3- <=> ADP + Orthophosphate + Malonyl-CoA (R00742, EC 6.4.1.2). Catalysed by acetyl-CoA carboxylase, biotin carboxylase subunit: THTE_1055; acetyl-CoA carboxylase carboxyl transferase subunit alpha: THTE_1836; acetyl-CoA carboxylase carboxyl transferase subunit beta: THTE_0088; acetyl-CoA carboxylase biotin carboxyl carrier protein: THTE_1054.
* Acetate => Acetyl-CoA. ATP + Acetate + CoA <=> AMP + Diphosphate + Acetyl-CoA (R00235, EC 6.2.1.1). Catalysed by acetyl-CoA synthetase: THTE_1589.

## Modules complete in this genome
* Phosphate acetyltransferase-acetate kinase pathway, acetyl-CoA => acetate (M00579)
